Biotin biosynthesis in Candidatus Izimaplasma bacterium HR1

Genome GCA_000755705.1 (Mycoplasmota); 4 of 8 orthologous groups present.

- UbiE, Ubiquinone/menaquinone biosynthesis C-methylase UbiE/MenG (COG2226): KQ51_00025 (AIO17929.1, 238 aa), KQ51_00233 (AIO18136.1, 236 aa), KQ51_01654 (AIO19530.1, 189 aa)
- BioF, 7-keto-8-aminopelargonate synthetase (COG0156; EC 2.3.1.47): KQ51_00507 (AIO18392.1, 405 aa), KQ51_01813 (AIO19687.1, 394 aa)
  6-carboxyhexanoyl-[ACP] + L-alanine + H(+) = (8S)-8-amino-7-oxononanoate + holo-[ACP] + CO2
- BioB, Biotin synthase (COG0502; EC 2.8.1.6): KQ51_00114 (AIO18018.1, 371 aa)
  (4R,5S)-dethiobiotin + (sulfur carrier)-SH + 2 reduced [2Fe-2S]-[ferredoxin] + 2 S-adenosyl-L-methionine = (sulfur carrier)-H + biotin + 2 5'-deoxyadenosine + 2 L-methionine + 2 oxidized [2Fe-2S]-[ferredoxin]
- BirA2, Biotin-protein ligase (COG0340; EC 6.3.4.15): KQ51_00039 (AIO17943.1, 234 aa)
  biotin + L-lysyl-[protein] + ATP = N(6)-biotinyl-L-lysyl-[protein] + AMP + diphosphate + H(+)
Not found in this genome: CypX (COG2124), BioW (COG1424), BioA (COG0161), BioD (COG0132)
